Chorismate biosynthesis in Hirondellea gigas

Class: Metabolic intermediate biosynthesis. Proteins placed by automatic annotation (unreviewed entries).

Sub-pathway: chorismate from D-erythrose 4-phosphate and phosphoenolpyruvate
Step 1 of 7: 3-deoxy-7-phosphoheptulonate synthase (EC 2.5.1.54). Genes: A0A6A7G6T4
  D-erythrose 4-phosphate + phosphoenolpyruvate + H2O = 7-phospho-2-dehydro-3-deoxy-D-arabino-heptonate + phosphate [RHEA:14717]
Step 5 of 7: shikimate kinase (EC 2.7.1.71). Genes: A0A6A7G6N7
  shikimate + ATP = 3-phosphoshikimate + ADP + H(+) [RHEA:13121]
Step 6 of 7: 3-phosphoshikimate 1-carboxyvinyltransferase (EC 2.5.1.19). Genes: A0A2R5L0A7, A0A2R5L323
  3-phosphoshikimate + phosphoenolpyruvate = 5-O-(1-carboxyvinyl)-3-phosphoshikimate + phosphate [RHEA:21256]
Step 7 of 7: chorismate synthase (EC 4.2.3.5). Genes: A0A2R5L1C3, A0A6A7GCH9
  5-O-(1-carboxyvinyl)-3-phosphoshikimate = chorismate + phosphate [RHEA:21020]
